# Photosynthesis > photophosphorylation > photosystem I > assembly and maintenance > assembly factor (PPD1)

Organism: Brachypodium distachyon
Source: MapMan bin assignment (PLAZA 5.0)

Genes assigned to this bin (1):
- LOC100835059 (psbP domain-containing protein 1, chloroplastic)

Identifier: 1.1.4.3.2
Parent bin: Photosynthesis > photophosphorylation > photosystem I > assembly and maintenance
